Lanosterol biosynthesis in Salmo trutta

Class: Terpene metabolism. Proteins placed by automatic annotation (unreviewed entries).

Sub-pathway: lanosterol from farnesyl diphosphate
Step 1 of 3: squalene synthase (EC 2.5.1.21). Genes: FDFT1 (A0A673VQ60)
  2 (2E,6E)-farnesyl diphosphate + NADH + H(+) = squalene + 2 diphosphate + NAD(+) [RHEA:32299]
  2 (2E,6E)-farnesyl diphosphate + NADPH + H(+) = squalene + 2 diphosphate + NADP(+) [RHEA:32295]
  presqualene diphosphate + NADH + H(+) = squalene + diphosphate + NAD(+) [RHEA:22228]
  2 (2E,6E)-farnesyl diphosphate = presqualene diphosphate + diphosphate [RHEA:22672]
  presqualene diphosphate + NADPH + H(+) = squalene + diphosphate + NADP(+) [RHEA:22232]
Step 1 of 3: squalene synthase (EC 2.5.1.21). Genes: FDFT1 (A0A673VZY8)
  2 (2E,6E)-farnesyl diphosphate + NADH + H(+) = squalene + 2 diphosphate + NAD(+) [RHEA:32299]
  2 (2E,6E)-farnesyl diphosphate + NADPH + H(+) = squalene + 2 diphosphate + NADP(+) [RHEA:32295]
  presqualene diphosphate + NADPH + H(+) = squalene + diphosphate + NADP(+) [RHEA:22232]
  presqualene diphosphate + NADH + H(+) = squalene + diphosphate + NAD(+) [RHEA:22228]
  2 (2E,6E)-farnesyl diphosphate = presqualene diphosphate + diphosphate [RHEA:22672]
Step 1 of 3: squalene synthase (EC 2.5.1.21). Genes: FDFT1 (A0A673VQ56)
  2 (2E,6E)-farnesyl diphosphate + NADH + H(+) = squalene + 2 diphosphate + NAD(+) [RHEA:32299]
  2 (2E,6E)-farnesyl diphosphate + NADPH + H(+) = squalene + 2 diphosphate + NADP(+) [RHEA:32295]
  presqualene diphosphate + NADPH + H(+) = squalene + diphosphate + NADP(+) [RHEA:22232]
  2 (2E,6E)-farnesyl diphosphate = presqualene diphosphate + diphosphate [RHEA:22672]
  presqualene diphosphate + NADH + H(+) = squalene + diphosphate + NAD(+) [RHEA:22228]
Step 2 of 3: squalene monooxygenase (EC 1.14.14.17). Genes: SQLE (A0A673ZNU3)
  squalene + reduced [NADPH--hemoprotein reductase] + O2 = (S)-2,3-epoxysqualene + oxidized [NADPH--hemoprotein reductase] + H2O + H(+) [RHEA:25282]
